One subsystem of EMBL GEMs Pseudoalteromonas luteoviolacea S4054249, a genome-scale metabolic model of Pseudoalteromonas luteoviolacea S4054249: 47 reactions and 36 genes.
The model file names no subsystems; reactions are grouped by the subsystem or pathway that their identifiers have in BiGG, VMH, KEGG or MetaCyc, so a group may be only a fragment of its pathway.

- H+ [extracellular space] + 2-Phosphoglycolate [extracellular space] ⇌ 2-Phosphoglycolate [cytosol] + H+ [cytosol]. 2 Phosphoglycolate transport inout via proton symport, no gene assigned.
- 3'-AMP [extracellular space] + H+ [extracellular space] ⇌ H+ [cytosol] + 3'-AMP [cytosol]. 3  AMP transport inout via proton symport, no gene assigned.
- 3'-cmp [extracellular space] + H+ [extracellular space] ⇌ H+ [cytosol] + 3'-cmp [cytosol]. 3  CMP transport in via proton symport, no gene assigned.
- 3'-GMP [extracellular space] + H+ [extracellular space] ⇌ H+ [cytosol] + 3'-GMP [cytosol]. Guanosine 3  phsophate transport inout via proton symport, no gene assigned.
- 3'-UMP [extracellular space] + H+ [extracellular space] ⇌ H+ [cytosol] + 3'-UMP [cytosol]. 3  UMP transport in via proton symport, no gene assigned.
- ATP [cytosol] + H2O [cytosol] + R Acetoin [extracellular space] → ADP [cytosol] + H+ [cytosol] + Phosphate [cytosol] + R Acetoin [cytosol]. Acetoin transport via ABC system, no gene assigned.
- Adenosine [extracellular space] + H+ [extracellular space] → Adenosine [cytosol] + H+ [cytosol]. Adenosine transport in via proton symport, encoded by WP_046354077.1.
- Cadmium [cytosol] + H+ [extracellular space] + Potassium [extracellular space] → H+ [cytosol] + Potassium [cytosol] + Cadmium [extracellular space]. Cadminum transport out via antiport, encoded by WP_046358021.1.
- Citrate [extracellular space] + Co2+ [extracellular space] + H+ [extracellular space] → Citrate [cytosol] + Co2+ [cytosol] + H+ [cytosol]. Citrate transport in via Co complex, no gene assigned.
- Cytosine [extracellular space] + H+ [extracellular space] → Cytosine [cytosol] + H+ [cytosol]. Cytosine transport in via proton symport, encoded by WP_046358652.1.
- Cytidine [extracellular space] + H+ [extracellular space] → Cytidine [cytosol] + H+ [cytosol]. Cytidine transport in via proton symport, encoded by WP_046354077.1.
- H+ [extracellular space] + Diacetyl [cytosol] → H+ [cytosol] + Diacetyl [extracellular space]. Diacetyl transport out via proton antiport, no gene assigned.
- D-Alanine [extracellular space] + H+ [extracellular space] ⇌ D-Alanine [cytosol] + H+ [cytosol]. D-alanine transport via proton symport, encoded by WP_046358150.1 or WP_046358609.1.
- H+ [extracellular space] + Dextrin [extracellular space] → H+ [cytosol] + Dextrin [cytosol]. Dextrin transport in via proton symport, no gene assigned.
- ATP [cytosol] + H2O [cytosol] + Fe2+ [extracellular space] → ADP [cytosol] + Fe2+ [cytosol] + H+ [cytosol] + Phosphate [cytosol]. Iron (II) transport via ABC system, encoded by WP_046354279.1 or WP_046358130.1.
- Phosphoenolpyruvate [cytosol] + D-Fructose [extracellular space] → D-Fructose 1-phosphate [cytosol] + Pyruvate [cytosol]. D-fructose transport via PEP:Pyr PTS, encoded by WP_046355793.1.
- D-Galactose [extracellular space] + H+ [extracellular space] → D-Galactose [cytosol] + H+ [cytosol]. D galactose transport in via proton symport, encoded by WP_052961117.1.
- L-Glutamate [extracellular space] + H+ [extracellular space] ⇌ L-Glutamate [cytosol] + H+ [cytosol]. L glutamate transport via proton symport  reversible, encoded by WP_046355046.1 or WP_046357367.1.
- L-Glutamate [extracellular space] + Sodium [extracellular space] → L-Glutamate [cytosol] + Sodium [cytosol]. Na+/glutamate symport, encoded by WP_046355046.1 or WP_046356345.1.
- H+ [extracellular space] + Hexadecanoate (n-C16:0) [extracellular space] → H+ [cytosol] + Hexadecanoate (n-C16:0) [cytosol]. Hexadecanoate transport via proton symport, encoded by WP_046356129.1.
- H+ [periplasm] + Hexadecanoate (n-C16:0) [periplasm] → H+ [cytosol] + Hexadecanoate (n-C16:0) [cytosol]. Hexadecanoate transport via proton symport, encoded by WP_046355713.1 or WP_046356129.1.
- Potassium [extracellular space] → Potassium [cytosol]. Potassium transport via uniport (facilitated diffusion), encoded by WP_046356697.1.
- L-Lysine [cytosol] + H+ [extracellular space] → H+ [cytosol] + L-Lysine [extracellular space]. L lysine transport out via proton antiport reversible, encoded by WP_046355270.1.
- L-Lactate [cytosol] + Sodium [cytosol] + 2 H+ [extracellular space] + L-Malate [extracellular space] → 2 H+ [cytosol] + L-Malate [cytosol] + L-Lactate [extracellular space] + Sodium [extracellular space]. Malate HNa lactate antiporter, encoded by WP_046355012.1.
- ATP [cytosol] + H2O [cytosol] + Maltose [extracellular space] → ADP [cytosol] + H+ [cytosol] + Maltose [cytosol] + Phosphate [cytosol]. Maltose transport via ABC system (EC 3.6.3.19), no gene assigned.
- Magnesium [extracellular space] → Magnesium [cytosol]. Magnesium transport in/out via permease (no H+), encoded by WP_046355796.1.
- H+ [extracellular space] + Mn2+ [extracellular space] → H+ [cytosol] + Mn2+ [cytosol]. Manganese transport in via proton symport, no gene assigned.
- 4 H+ [cytosol] + Sodium [cytosol] + NADH [cytosol] + Ubiquinone-8 [cytosol] → NAD+ [cytosol] + Ubiquinol-8 [cytosol] + 3 H+ [periplasm] + Sodium [periplasm]. NADH: quinone oxidoreductas, NQR-type, encoded by WP_023399564.1 and WP_039611689.1 and WP_039611690.1 and WP_046354406.1 and WP_046354407.1 and WP_046354525.1.
- Sodium [cytosol] + 2 H+ [extracellular space] → 2 H+ [cytosol] + Sodium [extracellular space]. Sodium proton antiporter (H:NA is 2), encoded by WP_046358209.1.
- H+ [periplasm] + Ammonium [periplasm] → H+ [cytosol] + Ammonium [cytosol]. Ammonia ireversible transport (periplasm), encoded by WP_046354419.1 or WP_046355100.1.
- ATP [cytosol] + H2O [cytosol] + Nickel [extracellular space] → ADP [cytosol] + H+ [cytosol] + Nickel [cytosol] + Phosphate [cytosol]. Nickel transport via ABC system (EC 3.6.3.24), no gene assigned.
- H+ [extracellular space] + Octadecanoate (n-C18:0) [extracellular space] → H+ [cytosol] + Octadecanoate (n-C18:0) [cytosol]. Octadecanoate transport via proton symport, encoded by WP_046356129.1.
- H+ [periplasm] + Octadecanoate (n-C18:0) [periplasm] → H+ [cytosol] + Octadecanoate (n-C18:0) [cytosol]. Octadecanoate transport via proton symport, encoded by WP_046355144.1.
- H+ [periplasm] + Octadecenoate (n-C18:1) [periplasm] → H+ [cytosol] + Octadecenoate (n-C18:1) [cytosol]. Octadecenoate transport via proton symport, encoded by WP_046355144.1.
- ATP [cytosol] + H2O [cytosol] + Phosphate [extracellular space] → ADP [cytosol] + H+ [cytosol] + 2 Phosphate [cytosol]. Phosphate transport via ABC system (EC 3.6.3.27), encoded by WP_046355992.1 or (WP_046355990.1 and WP_046355991.1 and WP_046355992.1 and WP_052960950.1).
- 3 Sodium [extracellular space] + Phosphate [extracellular space] → 3 Sodium [cytosol] + Phosphate [cytosol]. Phosphate transport in/out via three Na+ symporter, encoded by WP_046358236.1.
- H+ [extracellular space] + L-Serine [extracellular space] ⇌ H+ [cytosol] + L-Serine [cytosol]. L serine reversible transport via proton symport, encoded by WP_046357257.1.
- H+ [extracellular space] + Sulfate [extracellular space] → H+ [cytosol] + Sulfate [cytosol]. Sulfate transport in via proton symport, encoded by WP_046355059.1.
- Sulfur [extracellular space] ⇌ Sulfur [cytosol]. Sulfur diffusion, spontaneous (no gene).
- H+ [extracellular space] + Thymidine [extracellular space] → H+ [cytosol] + Thymidine [cytosol]. Thymidine transport in via proton symport, encoded by WP_046354077.1.
- ATP [cytosol] + H2O [cytosol] + Trehalose [extracellular space] → ADP [cytosol] + H+ [cytosol] + Phosphate [cytosol] + Trehalose [cytosol]. Trehalose  transport via ABC system, no gene assigned.
- Phosphoenolpyruvate [cytosol] + Trehalose [extracellular space] → Pyruvate [cytosol] + Alpha,alpha'-Trehalose 6-phosphate [cytosol]. Trehalose transport via PEP:Pyr PTS (EC 2.7.1.69), no gene assigned.
- ATP [cytosol] + H2O [cytosol] + Thiosulfate [extracellular space] → ADP [cytosol] + H+ [cytosol] + Phosphate [cytosol] + Thiosulfate [cytosol]. Thiosulfate transport via ABC system (EC 3.6.3.25), no gene assigned.
- H+ [extracellular space] + Tetradecanoate (n-C14:0) [extracellular space] → H+ [cytosol] + Tetradecanoate (n-C14:0) [cytosol]. Tetradecanoate transport via proton symport, encoded by WP_046356129.1.
- H+ [extracellular space] + L-Tyrosine [extracellular space] ⇌ H+ [cytosol] + L-Tyrosine [cytosol]. L tyrosine reversible transport via proton symport, encoded by WP_046356145.1.
- Citrate [extracellular space] + H+ [extracellular space] + Zinc [extracellular space] → Citrate [cytosol] + H+ [cytosol] + Zinc [cytosol]. Citrate transport in via Zn complex, no gene assigned.
- Zinc [cytosol] + H+ [extracellular space] + Potassium [extracellular space] → H+ [cytosol] + Potassium [cytosol] + Zinc [extracellular space]. Zinc transport out via antiport, encoded by WP_046358021.1.

Subsystem: Transport